Organism: Martelella lutilitoris. Proteins placed by automatic annotation (unreviewed entries).

Member: N-acetylmuramic acid 6-phosphate etherase (EC 4.2.1.126). Genes: murQ (FF124_17070, A0A5C4JN04)
  N-acetyl-D-muramate 6-phosphate + H2O = N-acetyl-D-glucosamine 6-phosphate + (R)-lactate [RHEA:26410]

Pathway: N-acetylmuramate degradation (amino-sugar metabolism) in Martelella lutilitoris.
